One subsystem of EMBL GEMs Bacillus daliensis CGMCC 1 10369, a genome-scale metabolic model of Bacillus daliensis CGMCC 1 10369: 12 reactions and 14 genes.
The model file names no subsystems; reactions are grouped by the subsystem or pathway that their identifiers have in BiGG, VMH, KEGG or MetaCyc, so a group may be only a fragment of its pathway.

1. Alanyl aminopeptidase (cys-gly), EC 3.4.13.18
   Cys-Gly + H2O -> L-Cysteine + Glycine  (cytosol)
   Genes: WP_090841150.1

2. Cysteine synthase  Thiosulfate, EC 2.5.1.47, 2.5.1.49, 4.2.99.8
   O-Acetyl-L-serine + Reduced thioredoxin + Thiosulfate <-> Acetate + L-Cysteine + H+ + Sulfite + Oxidized thioredoxin  (cytosol)
   Genes: WP_090844767.1

3. Cysteine Desulfhydrase, EC 4.4.1.8
   L-Cysteine + H2O -> Hydrogen sulfide + Ammonium + Pyruvate  (cytosol)
   Genes: WP_090843234.1

4. Cysteine synthase, EC 2.5.1.65
   O-Acetyl-L-serine + Hydrogen sulfide -> Acetate + L-Cysteine + H+  (cytosol)
   Genes: WP_090843232.1 or WP_090843843.1

5. Cysteine desulfurase
   L-Cysteine -> L-Alanine + Sulfur  (cytosol)
   Genes: WP_090841150.1

6. Cysteine synthase, EC 2.5.1.47, 2.5.1.65
   O-Acetyl-L-serine + Hydrogen sulfide -> Acetate + L-Cysteine  (cytosol)
   Genes: WP_090844767.1

7. Sulfate adenyltransferase, EC 2.7.7.4
   ATP + GTP + H2O + Sulfate -> Adenosine 5'-phosphosulfate + GDP + Phosphate + Diphosphate  (cytosol)
   Genes: WP_090842697.1

8. Adenylyl-sulfate kinase, EC 2.7.1.25
   Adenosine 5'-phosphosulfate + ATP -> ADP + H+ + 3'-Phosphoadenylyl sulfate  (cytosol)
   Genes: WP_090843007.1 or WP_090844509.1

9. Phosphoadenylyl-sulfate reductase (thioredoxin), EC 1.8.4.8
   3'-Phosphoadenylyl sulfate + Reduced thioredoxin -> 2 H+ + Adenosine 3',5'-bisphosphate + Sulfite + Oxidized thioredoxin  (cytosol)
   Genes: WP_090841274.1 or WP_090844506.1

10. 3',5'-bisphosphate nucleotidase, EC 3.1.3.7
   H2O + Adenosine 3',5'-bisphosphate -> AMP + Phosphate  (cytosol)
   Genes: WP_090842831.1

11. Serine O-acetyltransferase, EC 2.3.1.30
   Acetyl-CoA + L-Serine <-> O-Acetyl-L-serine + Coenzyme A  (cytosol)
   Genes: WP_090842735.1

12. O-acetyl-L-serine sulfhydrylase, EC 2.5.1.47
   O-Acetyl-L-serine + Thiosulfate -> Acetate + S-Sulfo-L-cysteine  (cytosol)
   Genes: WP_090841040.1 or WP_090843714.1 or WP_090844767.1

Subsystem: Cysteine Metabolism